One subsystem of KBase model GCF_000013165.1, a genome-scale metabolic model of Ehrlichia sennetsu str. Miyayama: 12 reactions and 7 genes.
The model file names no subsystems; reactions are grouped by the subsystem or pathway that their identifiers have in BiGG, VMH, KEGG or MetaCyc, so a group may be only a fragment of its pathway.

- NADPH + H+ + 1-Hydroxy-2-methyl-2-butenyl 4-diphosphate => H2O + NADP + DMAPP in the cytosol. dimethyallyl diphosphate:NADP+ oxidoreductase (EC 1.17.1.2), encoded by NSE_RS01770. KEGG R07219.
- Isopentenyldiphosphate + DMAPP => PPi + H+ + Geranyldiphosphate in the cytosol. Dimethylallyl-diphosphate:isopentenyl-diphosphate (EC 2.5.1.1), encoded by NSE_RS02815. KEGG R01658.
- Isopentenyldiphosphate + Geranyldiphosphate => PPi + H+ + Farnesyldiphosphate in the cytosol. Geranyl-diphosphate:isopentenyl-diphosphate geranyltrans-transferase (EC 2.5.1.10), encoded by NSE_RS02815. KEGG R02003.
- 8 Isopentenyldiphosphate + Farnesyldiphosphate <=> 8 PPi + 8 H+ + Bactoprenyl diphosphate in the cytosol. Undecaprenyl diphosphate synthase (EC 2.5.1.31), encoded by NSE_RS03845.
- 3 Isopentenyldiphosphate + Farnesyldiphosphate => 3 PPi + 3 H+ + all-trans-Hexaprenyl diphosphate in the cytosol. (2E,6E)-farnesyl-diphosphate:isopentenyl-diphosphate farnesyltranstransferase (adding 3 isopentenyl units) (EC 2.5.1.83), no gene assigned. KEGG R09245.
- NADP + 2-C-methyl-D-erythritol4-phosphate <=> NADPH + H+ + 1-deoxy-D-xylulose5-phosphate in the cytosol. 1-Deoxy-D-xylulose-5-phosphate isomeroreductase (EC 1.1.1.267), encoded by NSE_RS01790. KEGG R05688.
- NADH + H+ + 1-Hydroxy-2-methyl-2-butenyl 4-diphosphate => H2O + NAD + DMAPP in the cytosol. 1-hydroxy-2-methyl-2-(E)-butenyl 4-diphosphate reductase (dmpp) (EC 1.17.1.2), encoded by NSE_RS01770. KEGG R08210.
- NADH + H+ + 1-Hydroxy-2-methyl-2-butenyl 4-diphosphate => H2O + NAD + Isopentenyldiphosphate in the cytosol. isopentenyl-diphosphate:NAD+ oxidoreductase (EC 1.17.1.2), encoded by NSE_RS01770. KEGG R08209.
- CTP + 2-C-methyl-D-erythritol4-phosphate <=> PPi + 4--cytidine5-diphospho-2-C-methyl-D-erythritol in the cytosol. CTP: 2-C-Methyl-D-erythritol 4-phosphate cytidylyltransferase (EC 2.7.7.60), encoded by NSE_RS00695. KEGG R05633.
- ATP + 4--cytidine5-diphospho-2-C-methyl-D-erythritol <=> ADP + H+ + 2-phospho-4--cytidine5-diphospho-2-C-methyl-D-erythritol in the cytosol. ATP:4-(Cytidine 5'-diphospho)-2-C-methyl-D-erythritol 2-phosphotransferase (EC 2.7.1.148), encoded by NSE_RS02925. KEGG R05634.
- 2-phospho-4--cytidine5-diphospho-2-C-methyl-D-erythritol <=> CMP + 2-C-methyl-D-erythritol2-4-cyclodiphosphate in the cytosol. 2-Phospho-4-(cytidine 5'-diphospho)-2-C-methyl-D-erythritol CMP-lyase (cyclizing) (EC 4.6.1.12), encoded by NSE_RS00525. KEGG R05637.
- NADPH + H+ + 1-Hydroxy-2-methyl-2-butenyl 4-diphosphate => H2O + NADP + Isopentenyldiphosphate in the cytosol. isopentenyl-diphosphate:NAD(P)+ oxidoreductase (EC 1.17.1.2), encoded by NSE_RS01770. KEGG R05884.

Subsystem: Terpenoid backbone biosynthesis